Selenocysteinyl-tRNA(Sec) biosynthesis in Bifidobacterium ruminantium

Class: Aminoacyl-tRNA biosynthesis. Proteins placed by automatic annotation (unreviewed entries).

Sub-pathway: L-seryl-tRNA(Sec) from L-serine and tRNA(Sec)
Step 1 of 1: serine--tRNA ligase (EC 6.1.1.11). Genes: serS (BRUM_0764, A0A087CWH0)
  tRNA(Ser) + L-serine + ATP = L-seryl-tRNA(Ser) + AMP + diphosphate + H(+) [RHEA:12292]
  tRNA(Sec) + L-serine + ATP = L-seryl-tRNA(Sec) + AMP + diphosphate + H(+) [RHEA:42580]
